Glycolysis in Halovenus carboxidivorans

Class: Carbohydrate degradation. Proteins placed by automatic annotation (unreviewed entries).

Sub-pathway: D-glyceraldehyde 3-phosphate and glycerone phosphate from D-glucose
Step 2 of 4: glucose-6-phosphate isomerase (EC 5.3.1.9). Genes: pgi (GRX03_13325, A0A6B0T8N1)
  alpha-D-glucose 6-phosphate = beta-D-fructose 6-phosphate [RHEA:11816]

Sub-pathway: D-glyceraldehyde 3-phosphate from glycerone phosphate
Step 1 of 1: triose-phosphate isomerase (EC 5.3.1.1). Genes: tpiA (GRX03_16060, A0A6B0TCI0)
  D-glyceraldehyde 3-phosphate = dihydroxyacetone phosphate [RHEA:18585]

Sub-pathway: pyruvate from D-glyceraldehyde 3-phosphate
Step 1 of 5: glyceraldehyde-3-phosphate dehydrogenase (phosphorylating) (EC 1.2.1.12); glyceraldehyde-3-phosphate dehydrogenase (NAD(P)(+)) (phosphorylating) (EC 1.2.1.59). Genes: gap (GRX03_14210, A0A6B0T3U5)
  D-glyceraldehyde 3-phosphate + phosphate + NAD(+) = (2R)-3-phospho-glyceroyl phosphate + NADH + H(+) [RHEA:10300]
  D-glyceraldehyde 3-phosphate + phosphate + NADP(+) = (2R)-3-phospho-glyceroyl phosphate + NADPH + H(+) [RHEA:10296]
Step 2 of 5: phosphoglycerate kinase (EC 2.7.2.3). Genes: pgk (GRX03_09785, A0A6B0T8K2)
  (2R)-3-phosphoglycerate + ATP = (2R)-3-phospho-glyceroyl phosphate + ADP [RHEA:14801]
Step 3 of 5: phosphoglycerate mutase (2,3-diphosphoglycerate-dependent) (EC 5.4.2.11); phosphoglycerate mutase (2,3-diphosphoglycerate-independent) (EC 5.4.2.12). Genes: gpmI (GRX03_09210, A0A6B0T961)
  (2R)-2-phosphoglycerate = (2R)-3-phosphoglycerate [RHEA:15901]
Step 4 of 5: phosphopyruvate hydratase (EC 4.2.1.11). Genes: eno (GRX03_16150, A0A6B0T4D9)
  (2R)-2-phosphoglycerate = phosphoenolpyruvate + H2O [RHEA:10164]
Step 5 of 5: pyruvate kinase (EC 2.7.1.40). Genes: pyk (GRX03_10130, A0A6B0T1U7)
  pyruvate + ATP = phosphoenolpyruvate + ADP + H(+) [RHEA:18157]
